Organism: Amycolatopsis keratiniphila. Proteins placed by automatic annotation (unreviewed entries).

Sub-pathway: N(2)-acetyl-L-ornithine from L-glutamate
Step 1 of 4: amino-acid N-acetyltransferase (EC 2.3.1.1); glutamate N-acetyltransferase (EC 2.3.1.35). Genes: argJ (AORI_5058, R4T9S0)
  L-glutamate + acetyl-CoA = N-acetyl-L-glutamate + CoA + H(+) [RHEA:24292]
  N(2)-acetyl-L-ornithine + L-glutamate = N-acetyl-L-glutamate + L-ornithine [RHEA:15349]
Step 2 of 4: acetylglutamate kinase (EC 2.7.2.8). Genes: argB (AORI_5057, R4T5E9)
  N-acetyl-L-glutamate + ATP = N-acetyl-L-glutamyl 5-phosphate + ADP [RHEA:14629]
Step 3 of 4: N-acetyl-gamma-glutamyl-phosphate reductase (EC 1.2.1.38). Genes: argC (AORI_5059, R4TAW9)
  N-acetyl-L-glutamate 5-semialdehyde + phosphate + NADP(+) = N-acetyl-L-glutamyl 5-phosphate + NADPH + H(+) [RHEA:21588]
Step 4 of 4: acetylornithine transaminase (EC 2.6.1.11). Genes: argD (AORI_5056, R4SYL5)
  N(2)-acetyl-L-ornithine + 2-oxoglutarate = N-acetyl-L-glutamate 5-semialdehyde + L-glutamate [RHEA:18049]

Sub-pathway: carbamoyl phosphate from bicarbonate
Step 1 of 1: carbamoyl-phosphate synthase (glutamine-hydrolyzing) (EC 6.3.5.5). Genes: carA (AORI_2744, R4SYT0)
  hydrogencarbonate + L-glutamine + 2 ATP + H2O = carbamoyl phosphate + L-glutamate + 2 ADP + phosphate + 2 H(+) [RHEA:18633]
  L-glutamine + H2O = L-glutamate + NH4(+) [RHEA:15889]
Step 1 of 1: carbamoyl-phosphate synthase (glutamine-hydrolyzing) (EC 6.3.5.5); carbamoyl-phosphate synthase (ammonia) (EC 6.3.4.16). Genes: carB (AORI_2745, R4T2V2)
  hydrogencarbonate + L-glutamine + 2 ATP + H2O = carbamoyl phosphate + L-glutamate + 2 ADP + phosphate + 2 H(+) [RHEA:18633]
  hydrogencarbonate + NH4(+) + 2 ATP = carbamoyl phosphate + 2 ADP + phosphate + 2 H(+) [RHEA:18029]

Sub-pathway: L-arginine from L-ornithine and carbamoyl phosphate
Step 2 of 3: argininosuccinate synthase (EC 6.3.4.5). Genes: argG (AORI_2154, R4T150)
  L-citrulline + L-aspartate + ATP = 2-(N(omega)-L-arginino)succinate + AMP + diphosphate + H(+) [RHEA:10932]
Step 3 of 3: argininosuccinate lyase (EC 4.3.2.1). Genes: argH (AORI_5052, R4T5E4)
  2-(N(omega)-L-arginino)succinate = fumarate + L-arginine [RHEA:24020]

Not placed at a step:
Other members. Genes: AORI_5053 (R4T9R4), argH (AORI_5324, R4TAS1), argR (AORI_5054, R4TAW5)

Pathway: L-arginine biosynthesis (amino-acid biosynthesis) in Amycolatopsis keratiniphila.
